2-deoxy-D-ribose 1-phosphate degradation in Shewanella maritima

Class: Carbohydrate degradation. Proteins placed by automatic annotation (unreviewed entries).

Sub-pathway: D-glyceraldehyde 3-phosphate and acetaldehyde from 2-deoxy-alpha-D-ribose 1-phosphate
Step 2 of 2: deoxyribose-phosphate aldolase (EC 4.1.2.4). Genes: deoC (EXU30_05395, A0A411PF22)
  2-deoxy-D-ribose 5-phosphate = D-glyceraldehyde 3-phosphate + acetaldehyde [RHEA:12821]
